One subsystem of 2016505.3 (emmamglass/ProbioticsAndWomensHealth), a genome-scale metabolic model of Parenemella sanctibonifatiensis: 5 reactions and 7 genes.
The model file names no subsystems; reactions are grouped by the subsystem or pathway that their identifiers have in BiGG, VMH, KEGG or MetaCyc, so a group may be only a fragment of its pathway.
Identifiers like sld:T261_0279 are KEGG genes, often of other species, which seem to stand in for this genome's matching genes.

reaction | equation | compartment | EC | gene rule | PMID
Chloroacetaldehyde:NAD+ oxidoreductase | 2-Chloroethanal + H2O + NAD <-> Chloroacetic acid + NADH + 2 H+ | cytosol | 1.2.1.-, 1.2.1.3 | sld:T261_0279 or cva:CVAR_0341 | -
cis-3-Chloro-2-propene-1-ol:NAD+ oxidoreductase | cis-3-Chloro-2-propene-1-ol + NAD <-> NADH + H+ + cis-3-Chloroallyl aldehyde | cytosol | 1.1.1.1 | sai:Saci_2126 or bxe:Bxe_B2357 or spun:BFF78_37760 | -
rxn06890 | cis-3-Chloroallyl aldehyde + H2O -> cis-3-Chloroacrylic acid + 3 H+ | cytosol | 1.2.1.3 | sld:T261_0279 or cva:CVAR_0341 | -
Reduced Ferredoxin:Acetylene Oxidoreductase (Atp-Hydrolysing) | Ethyne + H2O + ATP + H+ + Reducedferredoxin <-> Ethylene + ADP + Phosphate + Oxidizedferredoxin | cytosol | 1.18.6.1 | rcp:RCAP_rcc02236 | -
Formaldehyde dehydrogenase | H2O + NAD + Formaldehyde <-> NADH + Formate + 2 H+ | cytosol | 1.2.1.46 | malk:MalAC0309_0109 | -

Subsystem: Chloroalkane and chloroalkene degradation